Gut microbiome atlas model msp_1018: Drug metabolism - other enzymes
Organism: Candidatus Methanomethylophilus alvus / Methanoculleus sp. CAG:1088 (metagenomic species pangenome msp_1018)
8 reactions.
The model file names no subsystems; reactions are grouped by the subsystem or pathway that their identifiers have in BiGG, VMH, KEGG or MetaCyc, so a group may be only a fragment of its pathway.

reaction | equation | compartment | EC | gene rule | PMID
5-fluorouridine:phosphate alpha-D-ribosyltransferase | Ribose 1-phosphate + 5-FU ⇌ Phosphate + H+ + 5-Fluorouridine | cytosol | 2.4.2.3 | - | -
5-fluorouridine monophosphate:diphosphate | PRPP + 5-FU → PPi + 5-Fluorouridine monophosphate | cytosol | 2.4.2.10 | - | -
6-thioinosine 5'-monophosphate:diphosphate | PRPP + Mercaptopurine ⇌ PPi + 6-Thioinosine 5'-monophosphate | cytosol | 2.4.2.8 | - | -
6-thioinosine 5'-monophosphate:NAD+ oxidoreductase | H2O + NAD + 6-Thioinosine 5'-monophosphate ⇌ NADH + H+ + 6-Thioxanthine 5'-monophosphate | cytosol | 1.1.1.205 | - | -
6-methylthiopurine 5'-monophosphate ribonucleotide:diphosphate | PRPP + 6-Methylmercaptopurine → PPi + 6-Methylthioinosine-5'-monophosphate | cytosol | 2.4.2.8 | - | -
6-thioguanosine monophosphate:diphosphate | PRPP + Thioguanine ⇌ PPi + 6-Thioguanosine monophosphate | cytosol | 2.4.2.8 | - | -
6-thioxanthine 5'-monophosphate:L-glutamine amido-ligase | PPi + AMP + L-Glutamate + H+ + 6-Thioguanosine monophosphate → H2O + ATP + L-Glutamine + 6-Thioxanthine 5'-monophosphate | cytosol | 6.3.5.2 | - | -
SN38 glucuronide glucuronosohydrolase | H2O + SN-38G → Glucuronate + SN-38 | cytosol | 3.2.1.31 | - | -